Protein biosynthesis > ribosome biogenesis > large ribosomal subunit (LSU) > LSU processome > pre-60S ribosomal subunit nuclear assembly > assembly factor (NOP4)
Lolium perenne, MapMan bin assignment (PLAZA 5.0)

Identifier: 17.1.2.2.1.2
Parent bin: Protein biosynthesis > ribosome biogenesis > large ribosomal subunit (LSU) > LSU processome > pre-60S ribosomal subunit nuclear assembly

Genes assigned to this bin (1):
- V3.Lp_chr4_0G3532
